5-phospho-alpha-D-ribose 1-diphosphate biosynthesis in Nocardiopsis composta

Class: Metabolic intermediate biosynthesis. Proteins placed by automatic annotation (unreviewed entries).

Sub-pathway: 5-phospho-alpha-D-ribose 1-diphosphate from D-ribose 5-phosphate (route I)
Step 1 of 1: ribose-phosphate diphosphokinase (EC 2.7.6.1). Genes: prs (HDA36_004553, A0A7W8VFZ0)
  D-ribose 5-phosphate + ATP = 5-phospho-alpha-D-ribose 1-diphosphate + AMP + H(+) [RHEA:15609]
